MapMan bin: Chromatin organisation > DNA methylation > RNA-directed DNA methylation (RdDM) pathway > RNA polymerase-V auxiliary factor (KTF1/SPT5L)
Species: Zea mays
Database: MapMan bin assignment (MapMan store resource 537)
Identifier: 12.5.1.4
Parent bin: Chromatin organisation > DNA methylation > RNA-directed DNA methylation (RdDM) pathway

Genes assigned to this bin (2):
- LOC103631592 (protein RNA-directed DNA methylation 3)
- LOC103635834 (Protein RNA-directed DNA methylation 3)
